# Protein export - Bacteroides pectinophilus
KEGG pathway bpen03060
Organism: Bacteroides pectinophilus (Prokaryotes > Bacteria > Clostridia > unclassified Eubacteriales)
Projected from a reference pathway through KEGG orthologs, so not all of it need apply to this organism.
Class: Genetic Information Processing > Folding, sorting and degradation

[Genes]
- secY (NQ488_12525): preprotein translocase subunit SecY [K03076]
- secE (NQ488_11900): preprotein translocase subunit SecE [K03073]
- secG (NQ488_08840): preprotein translocase subunit SecG [K03075]
- NQ488_05215: protein translocase subunit SecDF [K12257]
- yajC (NQ488_06250): preprotein translocase subunit YajC [K03210]
- NQ488_14565: YidC/Oxa1 family membrane protein insertase [K03217]
- secA (NQ488_12275): preprotein translocase subunit SecA [K03070; EC 7.4.2.8]
- ffh (NQ488_07415): signal recognition particle protein [K03106; EC 3.6.5.4]
- ftsY (NQ488_07445): signal recognition particle-docking protein FtsY [K03110]
- lepB (NQ488_05955): signal peptidase I [K03100; EC 3.4.21.89]
- lepB (NQ488_07865): signal peptidase I [K03100; EC 3.4.21.89]
- lspA (NQ488_07320): signal peptidase II [K03101; EC 3.4.23.36]
- NQ488_13730: S24/S26 family peptidase [K13280; EC 3.4.21.89]
